A KEGG organism pathway
Organism: Staphylococcus carnosus subsp. carnosus (Prokaryotes > Bacteria > Bacilli > Staphylococcus)
Projected from a reference pathway through KEGG orthologs, so not all of it need apply to this organism.

[Reaction sequence 1]
1. L-Valine <=> 3-Methyl-2-oxobutanoic acid. L-Valine + 2-Oxoglutarate <=> 3-Methyl-2-oxobutanoic acid + L-Glutamate (R01214, EC 2.6.1.42). Catalysed by branched-chain amino acid aminotransferase: ilvE (SCA_0215).
2. 3-Methyl-2-oxobutanoic acid => 2-Dehydropantoate. 5,10-Methylenetetrahydrofolate + 3-Methyl-2-oxobutanoic acid + H2O <=> Tetrahydrofolate + 2-Dehydropantoate (R01226, EC 2.1.2.11). Catalysed by 3-methyl-2-oxobutanoate hydroxymethyltransferase: panB (SCA_2072).
3. 2-Dehydropantoate <=> (R)-Pantoate. (R)-Pantoate + NADP+ <=> 2-Dehydropantoate + NADPH + H+ (R02472, EC 1.1.1.169). Catalysed by 2-dehydropantoate 2-reductase: SCA_2370, apbA (SCA_2104), SCA_2071.
4. New starting compound: L-Aspartate => beta-Alanine. L-Aspartate <=> beta-Alanine + CO2 (R00489, EC 4.1.1.11). Catalysed by aspartate 1-decarboxylase: panD (SCA_2074).
5. (R)-Pantoate + beta-Alanine => Pantothenate. ATP + (R)-Pantoate + beta-Alanine <=> AMP + Diphosphate + Pantothenate (R02473, EC 6.3.2.1). Catalysed by pantoate--beta-alanine ligase: panC (SCA_2073).

[Reaction sequence 2]
1. Pantothenate => D-4'-Phosphopantothenate. ATP + Pantothenate <=> ADP + D-4'-Phosphopantothenate (R03018, EC 2.7.1.33). Catalysed by type II pantothenate kinase: SCA_1634.
2. D-4'-Phosphopantothenate => (R)-4'-Phosphopantothenoyl-L-cysteine. CTP + D-4'-Phosphopantothenate + L-Cysteine <=> CMP + Diphosphate + (R)-4'-Phosphopantothenoyl-L-cysteine (R04231, EC 6.3.2.5). Catalysed by phosphopantothenoylcysteine decarboxylase / phosphopantothenate---cysteine ligase: coaBC (SCA_0829).
3. (R)-4'-Phosphopantothenoyl-L-cysteine => Pantetheine 4'-phosphate. (R)-4'-Phosphopantothenoyl-L-cysteine <=> Pantetheine 4'-phosphate + CO2 (R03269, EC 4.1.1.36). Catalysed by phosphopantothenoylcysteine decarboxylase / phosphopantothenate---cysteine ligase: coaBC.
4. Pantetheine 4'-phosphate <=> Dephospho-CoA. ATP + Pantetheine 4'-phosphate <=> Diphosphate + Dephospho-CoA (R03035, EC 2.7.7.3). Catalysed by pantetheine-phosphate adenylyltransferase: coaD (SCA_0750).
5. Dephospho-CoA => CoA. ATP + Dephospho-CoA <=> ADP + CoA (R00130, EC 2.7.1.24). Catalysed by dephospho-CoA kinase: coaE (SCA_1295).

[Further reactions]
* 3-Aminopropanal => beta-Alanine. 3-Aminopropanal + NAD+ + H2O <=> beta-Alanine + NADH + H+ (R00904, EC 1.2.1.3). Catalysed by aldehyde dehydrogenase (NAD+): SCA_1625, aldA (SCA_2103), aldA (SCA_2102).
* CoA + Apo-[acyl-carrier protein] => Acyl-carrier protein + Adenosine 3',5'-bisphosphate. CoA + Apo-[acyl-carrier protein] <=> Adenosine 3',5'-bisphosphate + Acyl-carrier protein (R01625, EC 2.7.8.7). Catalysed by holo-[acyl-carrier protein] synthase: acpS (SCA_1577).
* Pyruvate => (S)-2-Acetolactate. (S)-2-Acetolactate + CO2 <=> 2 Pyruvate (R00226, EC 2.2.1.6). Catalysed by acetolactate synthase I/II/III large subunit: ilvB (SCA_1560); acetolactate synthase I/III small subunit: ilvH (SCA_1561).
* (S)-2-Acetolactate => (R)-2,3-Dihydroxy-3-methylbutanoate. (R)-2,3-Dihydroxy-3-methylbutanoate + NADP+ <=> (S)-2-Acetolactate + NADPH + H+ (R04439, EC 1.1.1.86). Catalysed by ketol-acid reductoisomerase: ilvC (SCA_1562).
* (R)-2,3-Dihydroxy-3-methylbutanoate => 3-Methyl-2-oxobutanoic acid. (R)-2,3-Dihydroxy-3-methylbutanoate <=> 3-Methyl-2-oxobutanoic acid + H2O (R04441, EC 4.2.1.9). Catalysed by dihydroxy-acid dehydratase: ilvD (SCA_1559).
* 3-Ureidopropionate => beta-Alanine. 3-Ureidopropionate + H2O <=> beta-Alanine + CO2 + Ammonia (R00905, EC 3.5.1.6). Catalysed by beta-ureidopropionase / N-carbamoyl-L-amino-acid hydrolase: amaB (SCA_2063).
* Pantetheine => Pantetheine 4'-phosphate. ATP + Pantetheine <=> ADP + Pantetheine 4'-phosphate (R02971, EC 2.7.1.33). Catalysed by type II pantothenate kinase: SCA_1634.
* N-((R)-Pantothenoyl)-L-cysteine => (R)-4'-Phosphopantothenoyl-L-cysteine. ATP + N-((R)-Pantothenoyl)-L-cysteine <=> ADP + (R)-4'-Phosphopantothenoyl-L-cysteine (R04391, EC 2.7.1.33). Catalysed by type II pantothenate kinase: SCA_1634.

This pathway is Pantothenate and CoA biosynthesis - Staphylococcus carnosus subsp. carnosus.
KEGG pathway sca00770
Class: Metabolism > Metabolism of cofactors and vitamins

[Modules complete in this genome]
* Valine/isoleucine biosynthesis, pyruvate => valine / 2-oxobutanoate => isoleucine (M00019)
* Pantothenate biosynthesis, valine/L-aspartate => pantothenate (M00119)
* Coenzyme A biosynthesis, pantothenate => CoA (M00120)
